# RNA processing > RNA export > receptor-mediated nuclear transport > RNA Cap-Binding Complex (CBC) > component CBP20

Organism: Arabidopsis thaliana
Source: MapMan bin assignment (MapMan store resource 532)

Genes assigned to this bin (1):
- CBP20 (CAP-binding protein 20)

Identifier: 16.3.1.3.2
Parent bin: RNA processing > RNA export > receptor-mediated nuclear transport > RNA Cap-Binding Complex (CBC)
